Amino acid metabolism > degradation > branched-chain amino acid
Lonicera japonica, MapMan bin assignment (PLAZA 5.0)

Identifier: 4.2.7
Parent bin: Amino acid metabolism > degradation
Child terms with annotated genes: Amino acid metabolism > degradation > branched-chain amino acid > branched-chain aminotransferase (BCAT) (3); Amino acid metabolism > degradation > branched-chain amino acid > branched-chain alpha-keto acid dehydrogenase complex (6); Amino acid metabolism > degradation > branched-chain amino acid > isovaleryl-CoA-dehydrogenase (IVDH) (1); Amino acid metabolism > degradation > branched-chain amino acid > 3-hydroxyisobutyryl-CoA hydrolase (CHY) (4); Amino acid metabolism > degradation > branched-chain amino acid > leucine (6); Amino acid metabolism > degradation > branched-chain amino acid > valine (4); Amino acid metabolism > degradation > branched-chain amino acid > isoleucine (1); Amino acid metabolism > degradation > branched-chain amino acid > acyl-CoA dehydrogenase oxidation (4)

Amino acid metabolism > degradation > branched-chain amino acid > branched-chain aminotransferase (BCAT) (3):
- Lj2A424T68
- Lj4A168T49
- Lj4A750T29

Amino acid metabolism > degradation > branched-chain amino acid > branched-chain alpha-keto acid dehydrogenase complex (6):
Lj2A607T36, Lj6A680T85, Lj6A697T24, Lj7A357T25, Lj9A731G44, Lj9C735G12

Amino acid metabolism > degradation > branched-chain amino acid > isovaleryl-CoA-dehydrogenase (IVDH) (1):
Lj1A187G24

Amino acid metabolism > degradation > branched-chain amino acid > 3-hydroxyisobutyryl-CoA hydrolase (CHY) (4):
Lj3A106T10, Lj5A5G4, Lj7A734T62, Lj7C555T7

Amino acid metabolism > degradation > branched-chain amino acid > leucine (6):
- Lj1A293T13
- Lj1A303T26
- Lj1C50T7
- Lj2A794T9
- Lj2C226T17
- Lj5A210T89

Amino acid metabolism > degradation > branched-chain amino acid > valine (4):
- Lj2A329T54
- Lj2A526T19
- Lj5C228T6
- Lj9A347G45

Amino acid metabolism > degradation > branched-chain amino acid > isoleucine (1):
- Lj2A329T54

Amino acid metabolism > degradation > branched-chain amino acid > acyl-CoA dehydrogenase oxidation (4):
- Lj6A662T59
- Lj3C32G4
- Lj8A167T45
- Lj3C1G0
